A KEGG organism pathway
Organism: Mahella australiensis (Prokaryotes > Bacteria > Clostridia > Mahella)
Genes are placed on KEGG's reference pathway by orthology. The organism may not use every step.

Reactions
Succinate semialdehyde => Succinate. Succinate semialdehyde + NAD+ + H2O <=> Succinate + NADH + H+ (R00713, EC 1.2.1.16). Catalysed by succinate-semialdehyde dehydrogenase / glutarate-semialdehyde dehydrogenase: Mahau_1314.
Succinate semialdehyde => Succinate. Succinate semialdehyde + NADP+ + H2O <=> Succinate + NADPH + H+ (R00714, EC 1.2.1.16, 1.2.1.79). Catalysed by succinate-semialdehyde dehydrogenase / glutarate-semialdehyde dehydrogenase: Mahau_1314.
L-Glutamate <=> Ammonia + 2-Oxoglutarate. L-Glutamate + NAD+ + H2O <=> 2-Oxoglutarate + Ammonia + NADH + H+ (R00243, EC 1.4.1.3). Catalysed by glutamate dehydrogenase (NAD(P)+): Mahau_0316.
L-Glutamate <=> Ammonia + 2-Oxoglutarate. L-Glutamate + NADP+ + H2O <=> 2-Oxoglutarate + Ammonia + NADPH + H+ (R00248, EC 1.4.1.13, 1.4.1.3). Catalysed by glutamate dehydrogenase (NAD(P)+): Mahau_0316; glutamate synthase (NADPH) small chain: Mahau_2246.
L-Glutamine + 2-Oxoglutarate => L-Glutamate. 2 L-Glutamate + NADP+ <=> L-Glutamine + 2-Oxoglutarate + NADPH + H+ (R00114, EC 1.4.1.13). Catalysed by glutamate synthase (NADPH) small chain: Mahau_2246.
L-Glutamate => L-Glutamine. ATP + L-Glutamate + Ammonia <=> ADP + Orthophosphate + L-Glutamine (R00253, EC 6.3.1.2). Catalysed by glutamine synthetase: Mahau_1705.
L-Glutamine => Ammonia + L-Glutamate. L-Glutamine + H2O <=> L-Glutamate + Ammonia (R00256, EC 3.5.1.2, 6.3.5.5). Catalysed by carbamoyl-phosphate synthase large subunit: Mahau_1421, Mahau_1566; carbamoyl-phosphate synthase small subunit: Mahau_1551; phosphoribosylformylglycinamidine synthase subunit PurQ / glutaminase: Mahau_1635.
L-Glutamine => Carbamoyl phosphate. 2 ATP + L-Glutamine + HCO3- + H2O <=> 2 ADP + Orthophosphate + L-Glutamate + Carbamoyl phosphate (R00575, EC 6.3.5.5). Catalysed by carbamoyl-phosphate synthase large subunit: Mahau_1421, Mahau_1566; carbamoyl-phosphate synthase small subunit: Mahau_1551.
L-Glutamine => D-Glucosamine 6-phosphate. L-Glutamine + D-Fructose 6-phosphate <=> L-Glutamate + D-Glucosamine 6-phosphate (R00768, EC 2.6.1.16). Catalysed by glutamine---fructose-6-phosphate transaminase (isomerizing): Mahau_0167, Mahau_0669, Mahau_2770.
L-Glutamine => 5-Phosphoribosylamine. 5-Phosphoribosylamine + Diphosphate + L-Glutamate <=> L-Glutamine + 5-Phospho-alpha-D-ribose 1-diphosphate + H2O (R01072, EC 2.4.2.14). Catalysed by amidophosphoribosyltransferase: Mahau_1633.
L-Aspartate <=> Oxaloacetate. L-Aspartate + 2-Oxoglutarate <=> Oxaloacetate + L-Glutamate (R00355, EC 2.6.1.1). Catalysed by aspartate aminotransferase: Mahau_0662.
L-Aspartate => Oxaloacetate. L-Aspartate + H2O + Oxygen <=> Oxaloacetate + Ammonia + Hydrogen peroxide (R00357, EC 1.4.3.16). Catalysed by L-aspartate oxidase: Mahau_1142.
L-Aspartate <=> L-Asparagine. ATP + L-Aspartate + L-Glutamine + H2O <=> AMP + Diphosphate + L-Asparagine + L-Glutamate (R00578, EC 6.3.5.4). Catalysed by asparagine synthase (glutamine-hydrolysing): Mahau_1935.
L-Aspartate => N6-(1,2-Dicarboxyethyl)-AMP. GTP + IMP + L-Aspartate <=> GDP + Orthophosphate + N6-(1,2-Dicarboxyethyl)-AMP (R01135, EC 6.3.4.4). Catalysed by adenylosuccinate synthase: Mahau_0418.
N6-(1,2-Dicarboxyethyl)-AMP => Fumarate. N6-(1,2-Dicarboxyethyl)-AMP <=> Fumarate + AMP (R01083, EC 4.3.2.2). Catalysed by adenylosuccinate lyase: Mahau_0663.
L-Aspartate => N-Carbamoyl-L-aspartate. Carbamoyl phosphate + L-Aspartate <=> Orthophosphate + N-Carbamoyl-L-aspartate (R01397, EC 2.1.3.2). Catalysed by aspartate carbamoyltransferase catalytic subunit: Mahau_1424.
L-Aspartate => N-(L-Arginino)succinate. ATP + L-Citrulline + L-Aspartate <=> AMP + Diphosphate + N-(L-Arginino)succinate (R01954, EC 6.3.4.5). Catalysed by argininosuccinate synthase: Mahau_1902.
N-(L-Arginino)succinate => Fumarate. N-(L-Arginino)succinate <=> Fumarate + L-Arginine (R01086, EC 4.3.2.1). Catalysed by argininosuccinate lyase: Mahau_1903.

Name of this pathway: Alanine, aspartate and glutamate metabolism - Mahella australiensis
KEGG pathway mas00250
Class: Metabolism > Amino acid metabolism
